Organism: Vibrio sinaloensis DSM 21326. Proteins placed by automatic annotation (unreviewed entries).

Sub-pathway: L-glutamate 5-semialdehyde from L-glutamate
Step 1 of 2: glutamate 5-kinase (EC 2.7.2.11). Genes: proB (VISI1226_07972, E8M7N0)
  L-glutamate + ATP = L-glutamyl 5-phosphate + ADP [RHEA:14877]
Step 2 of 2: glutamate-5-semialdehyde dehydrogenase (EC 1.2.1.41). Genes: proA (VISI1226_07977, E8M7N1)
  L-glutamate 5-semialdehyde + phosphate + NADP(+) = L-glutamyl 5-phosphate + NADPH + H(+) [RHEA:19541]

Sub-pathway: L-proline from L-glutamate 5-semialdehyde
Step 1 of 1: pyrroline-5-carboxylate reductase (EC 1.5.1.2). Genes: proC (VISI1226_18946, E8M9M0)
  L-proline + NADP(+) = (S)-1-pyrroline-5-carboxylate + NADPH + 2 H(+) [RHEA:14109]
  L-proline + NAD(+) = (S)-1-pyrroline-5-carboxylate + NADH + 2 H(+) [RHEA:14105]

Pathway: L-proline biosynthesis (amino-acid biosynthesis) in Vibrio sinaloensis DSM 21326.
